# Anthocyanin biosynthesis - Arabidopsis lyrata (lyrate rockcress)
KEGG pathway aly00942
Organism: Arabidopsis lyrata (lyrate rockcress) (Eukaryotes > Plants > Eudicots > Mustard family)
Projected from a reference pathway through KEGG orthologs, so not all of it need apply to this organism.
Class: Metabolism > Biosynthesis of other secondary metabolites

Anthocyanidins (aglycones) and anthocyanins (glycosides) are common plant pigments and belong to a structural subclass of flavonoids characterized by a 2-phenylbenzopyrylium unit. They are derived along the flavonoid modification pathways and further separated into three types, pelargonidin, cyanidin, and delphinidin, due to the different number of hydroxyl groups in the phenyl group.

Reactions
* Pelargonidin 3-O-glucoside => Pelargonin. Pelargonidin 3-O-glucoside + UDP-glucose <=> Pelargonin + UDP (R07874, EC 2.4.1.298). Catalysed by anthocyanidin 3-O-glucoside 5-O-glucosyltransferase: 9306408.
* Pelargonidin 3-O-glucoside => Pelargonidin 3-O-beta-D-sambubioside. Pelargonidin 3-O-glucoside + UDP-D-xylose <=> Pelargonidin 3-O-beta-D-sambubioside + UDP (R10290, EC 2.4.2.51). Catalysed by anthocyanidin 3-O-glucoside 2'''-O-xylosyltransferase: 9300374.
* Cyanidin 3-O-(6-O-p-coumaroyl)glucoside => Cyanidin 3-O-(6-O-p-coumaroyl)glucoside-5-O-glucoside. Cyanidin 3-O-(6-O-p-coumaroyl)glucoside + UDP-glucose <=> Cyanidin 3-O-(6-O-p-coumaroyl)glucoside-5-O-glucoside + UDP (R06547, EC 2.4.1.298). Catalysed by anthocyanidin 3-O-glucoside 5-O-glucosyltransferase: 9306408.
* Cyanidin 3-O-glucoside => Cyanidin 3,5-O-diglucoside. Cyanidin 3-O-glucoside + UDP-glucose <=> Cyanidin 3,5-O-diglucoside + UDP (R06546, EC 2.4.1.298). Catalysed by anthocyanidin 3-O-glucoside 5-O-glucosyltransferase: 9306408.
* Cyanidin 3-O-glucoside => Cyanidin 3-O-beta-D-sambubioside. Cyanidin 3-O-glucoside + UDP-D-xylose <=> Cyanidin 3-O-beta-D-sambubioside + UDP (R10291, EC 2.4.2.51). Catalysed by anthocyanidin 3-O-glucoside 2'''-O-xylosyltransferase: 9300374.
* Delphinidin 3-O-glucoside => Delphinidin 3,5-diglucoside. Delphinidin 3-O-glucoside + UDP-glucose <=> Delphinidin 3,5-diglucoside + UDP (R07911, EC 2.4.1.298). Catalysed by anthocyanidin 3-O-glucoside 5-O-glucosyltransferase: 9306408.
* Delphinidin 3-O-glucoside => Delphinidin 3-O-beta-D-sambubioside. Delphinidin 3-O-glucoside + UDP-D-xylose <=> Delphinidin 3-O-beta-D-sambubioside + UDP (R10292, EC 2.4.2.51). Catalysed by anthocyanidin 3-O-glucoside 2'''-O-xylosyltransferase: 9300374.

Compounds on the reference map, across all species
Pelargonidin; Cyanidin; Delphinidin; Cyanidin 3-O-glucoside; Cyanidin 3-O-rutinoside; Cyanidin 3,5-O-diglucoside; Gentiodelphin; Pelargonin; Cyanidin 3-O-(6-O-p-coumaroyl)glucoside; Cyanidin 3-O-(6-O-p-coumaroyl)glucoside-5-O-glucoside; Pelargonidin 3-O-glucoside; Delphinidin 3-O-glucoside; Petunidin 3-O-glucoside; Malvidin 3-O-glucoside; Peonidin 3-O-glucoside; Pelargonidin 3-O-(6-caffeoyl-beta-D-glucoside) 5-O-beta-D-glucoside; 4'''-Demalonylsalvianin; Pelargonidin 3-O-(6-O-malonyl-beta-D-glucoside); Cyanidin 3-O-(6-O-malonyl-beta-D-glucoside); Pelargonidin 3-O-rutinoside; Pelargonidin 3-O-rutinoside 5-O-beta-D-glucoside; Cyanidin 3-O-rutinoside 5-O-beta-D-glucoside; Salvianin; Pelargonidin 3-O-3'',6''-O-dimalonylglucoside; Cyanidin 3-O-3'',6''-O-dimalonylglucoside; Delphinidin 3-O-3'',6''-O-dimalonylglucoside; Cyanidin-3-(p-coumaroyl)-rutinoside-5-glucoside; Peonidin-3-(p-coumaroyl)-rutinoside-5-glucoside; Delphinidin-3-(p-coumaroyl)-rutinoside-5-glucoside; Petunidin-3-(p-coumaroyl)-rutinoside-5-glucoside; Malvidin-3-(p-coumaroyl)-rutinoside-5-glucoside; Pelargonidin 3-O-(6-caffeoyl-beta-D-glucoside); Cyanidin 5-O-glucoside; Malonylshisonin; Delphinidin 3-O-(6''-O-malonyl)-beta-D-glucoside; Ternatin A1; Ternatin C5; Delphinidin 3-O-(6''-O-malonyl)-beta-glucoside-3'-O-beta-glucoside; Pelargonidin 3-O-sophoroside; Cyanidin 3-O-sophoroside; Delphinidin 3-O-sophoroside; Delphinidin 3,5-diglucoside; Delphinidin 3-glucoside 5-caffoyl-glucoside; Delphinidin 3,5,3'-triglucoside; Delphinidin 3-O-rutinoside; Pelargonidin 3-O-beta-D-glucoside 5-O-(6-coumaroyl-beta-D-glucoside); Cyanidin 3-O-beta-D-glucoside 5-O-(6-coumaroyl-beta-D-glucoside); Delphinidin 3-O-beta-D-glucoside 5-O-(6-coumaroyl-beta-D-glucoside); Albireodelphin; Delphinidin 3-O-(6-caffeoyl-beta-D-glucoside); Pelargonidin 3-(6-p-coumaroyl)glucoside; Cyanidin 3-(6-p-caffeoyl)glucoside; Delphinidin 3-(6-p-coumaroyl)glucoside; Pelargonidin 3-glucoside 5-caffeoylglucoside; Cyanidin 3-glucoside 5-caffeoylglucoside; Cyanidin-3-O-(6''-O-malonyl-2''-O-glucuronyl)glucoside; Cyanidin 3-O-(2-O-beta-D-glucuronosyl)-beta-D-glucoside; Cyanidin 3,7-di-O-beta-D-glucoside; Pelargonidin 3-O-beta-D-sambubioside; Cyanidin 3-O-beta-D-sambubioside; Delphinidin 3-O-beta-D-sambubioside; Pelargonidin 5-O-beta-D-glucoside 3-O-beta-D-sambubioside; Cyanidin 5-O-beta-D-glucoside 3-O-beta-D-sambubioside; Delphinidin 5-O-beta-D-glucoside 3-O-beta-D-sambubioside; Pelargonidin 3,7-di-O-beta-D-glucoside; Delphinidin 3,7-di-O-beta-D-glucoside

Related pathways
* Flavonoid biosynthesis
